Organism: Onishia taeanensis. Proteins placed by automatic annotation (unreviewed entries).

Sub-pathway: L-glutamate 5-semialdehyde from L-glutamate
Step 1 of 2: glutamate 5-kinase (EC 2.7.2.11). Genes: proB (SAMN05216571_11129, A0A1G7TN86)
  L-glutamate + ATP = L-glutamyl 5-phosphate + ADP [RHEA:14877]
Step 2 of 2: glutamate-5-semialdehyde dehydrogenase (EC 1.2.1.41). Genes: proA (SAMN05216571_11236, A0A1G7TXU5)
  L-glutamate 5-semialdehyde + phosphate + NADP(+) = L-glutamyl 5-phosphate + NADPH + H(+) [RHEA:19541]

Sub-pathway: L-proline from L-glutamate 5-semialdehyde
Step 1 of 1: pyrroline-5-carboxylate reductase (EC 1.5.1.2). Genes: proC (SAMN05216571_1096, A0A1G7T591)
  L-proline + NAD(+) = (S)-1-pyrroline-5-carboxylate + NADH + 2 H(+) [RHEA:14105]
  L-proline + NADP(+) = (S)-1-pyrroline-5-carboxylate + NADPH + 2 H(+) [RHEA:14109]

Pathway: L-proline biosynthesis (amino-acid biosynthesis) in Onishia taeanensis.
